Organism: Salvia bowleyana
Source: MapMan bin assignment (PLAZA 5.0)

Genes assigned to this bin (2):
- SalBow6G5638
- SalBow7G0281

MapMan bin: Redox homeostasis > enzymatic reactive oxygen scavenging > catalase
Identifier: 10.2.2
Parent bin: Redox homeostasis > enzymatic reactive oxygen scavenging
